Riboflavin metabolism - Neobacillus mesonae
KEGG pathway nmk00740
Organism: Neobacillus mesonae (Prokaryotes > Bacteria > Bacilli > Neobacillus)
Derived from the reference map by orthology, which does not show that the pathway is active here.
Class: Metabolism > Metabolism of cofactors and vitamins

## Riboflavin biosynthesis, plants and bacteria, GTP => riboflavin/FMN/FAD (module M00125, complete in this genome)
1) GTP => 2,5-Diamino-6-(5-phospho-D-ribosylamino)pyrimidin-4(3H)-one. GTP + 4 H2O <=> Formate + 2,5-Diamino-6-(5-phospho-D-ribosylamino)pyrimidin-4(3H)-one + 2 Orthophosphate (R00425, EC 3.5.4.25). Catalysed by 3,4-dihydroxy 2-butanone 4-phosphate synthase / GTP cyclohydrolase II: CHR53_11190.
2) 2,5-Diamino-6-(5-phospho-D-ribosylamino)pyrimidin-4(3H)-one => 5-Amino-6-(5'-phosphoribosylamino)uracil. 2,5-Diamino-6-(5-phospho-D-ribosylamino)pyrimidin-4(3H)-one + H2O <=> 5-Amino-6-(5'-phosphoribosylamino)uracil + Ammonia (R03459, EC 3.5.4.26). Catalysed by diaminohydroxyphosphoribosylaminopyrimidine deaminase / 5-amino-6-(5-phosphoribosylamino)uracil reductase: ribD (CHR53_11180).
3) 5-Amino-6-(5'-phosphoribosylamino)uracil => 5-Amino-6-(5'-phospho-D-ribitylamino)uracil. 5-Amino-6-(5'-phospho-D-ribitylamino)uracil + NADP+ <=> 5-Amino-6-(5'-phosphoribosylamino)uracil + NADPH + H+ (R03458, EC 1.1.1.193). Catalysed by diaminohydroxyphosphoribosylaminopyrimidine deaminase / 5-amino-6-(5-phosphoribosylamino)uracil reductase: ribD.
4) 5-Amino-6-(5'-phospho-D-ribitylamino)uracil => 5-Amino-6-(1-D-ribitylamino)uracil. 5-Amino-6-(5'-phospho-D-ribitylamino)uracil + H2O <=> 5-Amino-6-(1-D-ribitylamino)uracil + Orthophosphate (R07280, EC 3.1.3.104). Catalysed by 5-amino-6-(5-phospho-D-ribitylamino)uracil phosphatase: CHR53_08125, CHR53_11150.
5) New starting compound: D-Ribulose 5-phosphate => L-3,4-Dihydroxybutan-2-one 4-phosphate. D-Ribulose 5-phosphate <=> L-3,4-Dihydroxybutan-2-one 4-phosphate + Formate (R07281, EC 4.1.99.12). Catalysed by 3,4-dihydroxy 2-butanone 4-phosphate synthase / GTP cyclohydrolase II: CHR53_11190.
6) 5-Amino-6-(1-D-ribitylamino)uracil + L-3,4-Dihydroxybutan-2-one 4-phosphate => 6,7-Dimethyl-8-(D-ribityl)lumazine. 5-Amino-6-(1-D-ribitylamino)uracil + L-3,4-Dihydroxybutan-2-one 4-phosphate <=> 6,7-Dimethyl-8-(D-ribityl)lumazine + 2 H2O + Orthophosphate (R04457, EC 2.5.1.78). Catalysed by 6,7-dimethyl-8-ribityllumazine synthase: CHR53_11195.
7) 6,7-Dimethyl-8-(D-ribityl)lumazine => Riboflavin. 2 6,7-Dimethyl-8-(D-ribityl)lumazine <=> Riboflavin + 5-Amino-6-(1-D-ribitylamino)uracil (R00066, EC 2.5.1.9). Catalysed by riboflavin synthase: CHR53_11185.
8) Riboflavin => FMN. ATP + Riboflavin <=> ADP + FMN (R00549, EC 2.7.1.26). Catalysed by riboflavin kinase: CHR53_26230, CHR53_26235; riboflavin kinase / FMN adenylyltransferase: CHR53_04780, ribF (CHR53_09745), CHR53_09965.
9) FMN => FAD. ATP + FMN <=> Diphosphate + FAD (R00161, EC 2.7.7.2). Catalysed by riboflavin kinase / FMN adenylyltransferase: CHR53_04780, ribF, CHR53_09965.

## Further reactions
  Dimethylallyl phosphate + Reduced FMN => Prenylated FMNH2. Dimethylallyl phosphate + Reduced FMN <=> Prenylated FMNH2 + Orthophosphate (R11225, EC 2.5.1.129). Catalysed by flavin prenyltransferase: CHR53_12955.
  FMN => Reduced FMN. Reduced FMN + NADP+ <=> FMN + NADPH + H+ (R05706, EC 1.5.1.38). Catalysed by FMN reductase (NADPH): CHR53_06935.
  Dimethylallyl diphosphate => Dimethylallyl phosphate. Dimethylallyl diphosphate + H2O <=> Dimethylallyl phosphate + Orthophosphate (R12896, EC 3.6.1.-). Catalysed by ADP-ribose diphosphatase: CHR53_19240.
  Prenol => Dimethylallyl phosphate. Prenol + ATP <=> Dimethylallyl phosphate + ADP (R12897, EC 2.7.1.-). Catalysed by hydroxyethylthiazole kinase: CHR53_11445.

## Modules complete in this genome
  Riboflavin biosynthesis, plants and bacteria, GTP => riboflavin/FMN/FAD (M00125)
